# Multi-process regulation > circadian clock system > evening element regulation

Organism: Solanum lycopersicum
Source: MapMan bin assignment (MapMan store resource 539)

Multi-process regulation > circadian clock system > evening element regulation > transcriptional co-activator (LNK) (2):
LNK1, Solyc04g009050

Multi-process regulation > circadian clock system > evening element regulation > clock factor (REVEILLE) (3):
ARS1, LOC101253545, LOC101259846

Multi-process regulation > circadian clock system > evening element regulation > Evening Complex (EC) (12):
LOC100316888, LOC101245619, LOC101256688, LOC101264785, LOC101267430, LOC101267898, LOC101268174, PCL1, Solyc06g005680, Solyc06g051680, Solyc06g062480, Solyc06g076960

Identifier: 27.1.6
Parent bin: Multi-process regulation > circadian clock system
Child terms with annotated genes: Multi-process regulation > circadian clock system > evening element regulation > transcriptional co-activator (LNK) (2); Multi-process regulation > circadian clock system > evening element regulation > clock factor (REVEILLE) (3); Multi-process regulation > circadian clock system > evening element regulation > Evening Complex (EC) (12)
